Inorganic Ion Transport and Metabolism in Acidovorax soli DSM 25157
Subsystem of EMBL GEMs Acidovorax soli DSM 25157, a genome-scale metabolic model of Acidovorax soli DSM 25157. It holds 44 reactions and 31 genes.
The model file names no subsystems; reactions are grouped by the subsystem or pathway that their identifiers have in BiGG, VMH, KEGG or MetaCyc, so a group may be only a fragment of its pathway.

1. Calcium / sodium antiporter (1:1) (CAt6pp)
   Calcium [cytosol] + Sodium [periplasm] <=> Sodium [cytosol] + Calcium [periplasm]
   Genes: BLW02_RS01400

2. Chloride transport out via proton antiport (2:1) (periplasm) (CLt3_2pp)
   H+ [cytosol] + 2 Chloride [periplasm] => 2 Chloride [cytosol] + H+ [periplasm]
   Genes: WP_092699718.1

3. Cuprous Oxidase (Cu+1) (CU1Opp), EC 1.16.3
   4 Cu+ + 4 H+ + O2 => 4 Cu2+ + 2 H2O  (periplasm)
   Genes: BLW02_RS17750

4. Copper transport in via permease (no H+) (CU2tpp)
   Cu2+ [periplasm] => Cu2+ [cytosol]

5. Copper (Cu+2) ABC transporter (periplasm) (CU2abcpp), EC 3.6.3.4
   ATP [cytosol] + Cu2+ [cytosol] + H2O [cytosol] => ADP [cytosol] + H+ [cytosol] + Phosphate [cytosol] + Cu2+ [periplasm]
   Genes: BLW02_RS04900 or BLW02_RS14790

6. Iron (II) transport via ABC system (periplasm) (FE2abcpp)
   ATP [cytosol] + H2O [cytosol] + Fe2+ [periplasm] => ADP [cytosol] + Fe2+ [cytosol] + H+ [cytosol] + Phosphate [cytosol]
   Genes: BLW02_RS04885

7. Fe-enterobactin transport via ABC system (periplasm) (FEENTERabcpp), EC 3.6.3.34
   ATP [cytosol] + H2O [cytosol] + Fe-enterobactin [periplasm] => ADP [cytosol] + Fe-enterobactin [cytosol] + H+ [cytosol] + Phosphate [cytosol]

8. Fe-enterobactin reduction (Fe(III)-unloading) (FEENTERR3)
   2 Fe-enterobactin + Reduced riboflavin => 2 Enterochelin + 2 Fe2+ + 2 H+ + Riboflavin  (cytosol)

9. Enterochelin transport (secretion periplasm) (FEENTERtex)
   Enterochelin [periplasm] + H+ [periplasm] => H+ [cytosol] + Enterochelin [extracellular space]
   Genes: pstS or BLW02_RS12185

10. Ferroxidase (FEROpp), EC 1.16.3.1
   4 Fe2+ + 4 H+ + O2 => 4 Fe3+ + 2 H2O  (periplasm)
   Genes: BLW02_RS17750

11. Mercury (Hg+2) ABC transporter (periplasm) (HG2abcpp)
   ATP [cytosol] + H2O [cytosol] + Hg2+ [cytosol] => ADP [cytosol] + H+ [cytosol] + Phosphate [cytosol] + Hg2+ [periplasm]
   Genes: BLW02_RS14790

12. Magnesium (+2) transport in via diffusion (MG2tpp)
   Magnesium [periplasm] => Magnesium [cytosol]
   Genes: corA

13. Magnesium (Mg+2) ABC transporter (ubtake, periplasm) (MG2uabcpp), EC 3.6.3.2
   ATP [cytosol] + H2O [cytosol] + Magnesium [periplasm] => ADP [cytosol] + H+ [cytosol] + Magnesium [cytosol] + Phosphate [cytosol]
   Genes: BLW02_RS01395 or BLW02_RS02945 or mgtA

14. Manganese (Mn+2) transport out via proton antiport (periplasm) (MN2t3pp)
   Mn2+ [cytosol] + H+ [periplasm] => H+ [cytosol] + Mn2+ [periplasm]
   Genes: dmeF

15. Molybdate transport via ABC system (periplasm) (MOBDabcpp), EC 3.6.3.29
   ATP [cytosol] + H2O [cytosol] + Molybdate [periplasm] => ADP [cytosol] + H+ [cytosol] + Molybdate [cytosol] + Phosphate [cytosol]
   Genes: BLW02_RS01555 and BLW02_RS16950 and cysT and cysW

16. Sodium transport out via proton antiport (cytoplasm to periplasm) (NAt3pp)
   Sodium [cytosol] + H+ [periplasm] => H+ [cytosol] + Sodium [periplasm]
   Genes: BLW02_RS04435

17. Ammonia reversible transport (periplasm) (NH4tpp)
   Ammonium [periplasm] <=> Ammonium [cytosol]
   Genes: amt (can also be spontaneous)

18. Nitrate transport in via nitrite antiport (periplasm) (NO3t7pp)
   Nitrite [cytosol] + Nitrate [periplasm] => Nitrate [cytosol] + Nitrite [periplasm]
   Genes: BLW02_RS05900

19. O2 transport via diffusion (periplasm) (O2tpp)
   O2 [periplasm] <=> O2 [cytosol]
   Genes: none (spontaneous)

20. Phosphate reversible transport via symport (periplasm) (PIt2rpp)
   H+ [periplasm] + Phosphate [periplasm] <=> H+ [cytosol] + Phosphate [cytosol]
   Genes: BLW02_RS04505

21. Phosphate transport via ABC system (uptake, periplasm) (PIuabcpp), EC 3.6.3.27
   ATP [cytosol] + H2O [cytosol] + Phosphate [periplasm] => ADP [cytosol] + H+ [cytosol] + 2 Phosphate [cytosol]
   Genes: pstS and WP_092696494.1 and pstA and pstB

22. Salmochelin s2 Fe III import (SALCHS2FEtonex)
   H+ [periplasm] + Salmochelin-S2-Fe-III [extracellular space] => H+ [cytosol] + Salmochelin-S2-Fe-III [periplasm]
   Genes: BLW02_RS09810

23. Salmochelin s2 Fe III transport via ABC system periplasm (SALCHS2FEabcpp)
   ATP [cytosol] + H2O [cytosol] + Salmochelin-S2-Fe-III [periplasm] => ADP [cytosol] + H+ [cytosol] + Phosphate [cytosol] + Salmochelin-S2-Fe-III [cytosol]

24. Salmochelin s2 Fe III reduction and offloading (SALCHS2FER3)
   Reduced riboflavin + 2 Salmochelin-S2-Fe-III => 2 Fe2+ + 2 H+ + Riboflavin + 2 Salmochelin-S2  (cytosol)

25. Salmochelin s2 hydrolase (SALCHS2H)
   H2O + Salmochelin-S2 => Salmochelin-S1 + Salmochelin-SX  (cytosol)

26. Salmochelin s1 hydrolase (SALCHS1H)
   H2O + Salmochelin-S1 => 2,3-dihydroxybenzoylserine + Salmochelin-SX  (cytosol)

27. Sulfate transport in via proton symport (periplasm to cytoplasm) (SO4t2pp)
   H+ [periplasm] + Sulfate [periplasm] => H+ [cytosol] + Sulfate [cytosol]
   Genes: BLW02_RS02340

28. Sulfate transport via ABC system (periplasm) (SULabcpp), EC 3.6.3.25
   ATP [cytosol] + H2O [cytosol] + Sulfate [periplasm] => ADP [cytosol] + H+ [cytosol] + Phosphate [cytosol] + Sulfate [cytosol]
   Genes: BLW02_RS01555 and BLW02_RS16950 and cysT and cysW

29. Thiosulfate transport via ABC system (periplasm) (TSULabcpp), EC 3.6.3.25
   ATP [cytosol] + H2O [cytosol] + Thiosulfate [periplasm] => ADP [cytosol] + H+ [cytosol] + Phosphate [cytosol] + Thiosulfate [cytosol]
   Genes: BLW02_RS01555 and BLW02_RS16950 and cysT and cysW

30. Cadmium (Cd+2) ABC transporter (periplasm) (CD2abcpp), EC 3.6.3.46
   ATP [cytosol] + Cadmium [cytosol] + H2O [cytosol] => ADP [cytosol] + H+ [cytosol] + Phosphate [cytosol] + Cadmium [periplasm]
   Genes: BLW02_RS14790

31. Cadmium (+2) transport in via permease (no H+) (CD2tpp)
   Cadmium [periplasm] => Cadmium [cytosol]

32. Cadmium (Cd+2) transport out via proton antiport (periplasm) (CD2t3pp)
   Cadmium [cytosol] + H+ [periplasm] => H+ [cytosol] + Cadmium [periplasm]
   Genes: dmeF

33. Cobalt (Co+2) ABC transporter (periplasm) (COBALT2abcpp)
   ATP [cytosol] + Co2+ [cytosol] + H2O [cytosol] => ADP [cytosol] + H+ [cytosol] + Phosphate [cytosol] + Co2+ [periplasm]
   Genes: BLW02_RS14790

34. Cobalt transport in via permease (no H+) (COBALT2tpp)
   Co2+ [periplasm] => Co2+ [cytosol]
   Genes: corA

35. Cobalt (Co+2) transport out via proton antiport (periplasm) (COBALT2t3pp)
   Co2+ [cytosol] + H+ [periplasm] => H+ [cytosol] + Co2+ [periplasm]
   Genes: dmeF

36. Potassium transport in via proton symport (periplasm) (Kt2pp)
   H+ [periplasm] + Potassium [periplasm] => H+ [cytosol] + Potassium [cytosol]
   Genes: trkA or BLW02_RS17935 or (trkA and BLW02_RS17925)

37. Potassium transport out via proton antiport (periplasm) (Kt3pp)
   Potassium [cytosol] + H+ [periplasm] => H+ [cytosol] + Potassium [periplasm]
   Genes: kefC or BLW02_RS04435 or BLW02_RS19110

38. Nickle (Ni+2) ABC transporter (periplasm) (NI2abcpp), EC 3.6.3.24
   ATP [cytosol] + H2O [cytosol] + Nickel [cytosol] => ADP [cytosol] + H+ [cytosol] + Phosphate [cytosol] + Nickel [periplasm]
   Genes: BLW02_RS14790

39. Nickel (+2) transport in via permease (no H+) (NI2tpp)
   Nickel [periplasm] => Nickel [cytosol]
   Genes: corA

40. Nickle (Ni+2) transport out via proton antiport (periplasm) (NI2t3pp)
   Nickel [cytosol] + H+ [periplasm] => H+ [cytosol] + Nickel [periplasm]
   Genes: dmeF

41. Nickel transport via ABC system (uptake, periplasm) (NI2uabcpp), EC 3.6.3.24
   ATP [cytosol] + H2O [cytosol] + Nickel [periplasm] => ADP [cytosol] + H+ [cytosol] + Nickel [cytosol] + Phosphate [cytosol]
   Genes: mgtA

42. Zinc (Zn+2) ABC transporter, efflux (periplasm) (ZN2abcpp), EC 3.6.3.5
   ATP [cytosol] + H2O [cytosol] + Zinc [cytosol] => ADP [cytosol] + H+ [cytosol] + Phosphate [cytosol] + Zinc [periplasm]
   Genes: BLW02_RS14790

43. Zinc transport in via permease (no H+) (ZN2tpp)
   Zinc [periplasm] => Zinc [cytosol]

44. Zinc (Zn+2) transport out via proton antiport (periplasm) (ZN2t3pp)
   Zinc [cytosol] + H+ [periplasm] => H+ [cytosol] + Zinc [periplasm]
   Genes: dmeF